Organism: Brachypodium distachyon

Inferred computationally, by protein orthology, from the curated rice pathway; names of forms and residue numbers follow that pathway's proteins.

Steps, following the curated links (steps without a link are placed after those that make their inputs):

Step 1: Conversion of arginine to ornithine
H2O + L-Arg → Urea + L-Orn
Takes place in: mitochondrial matrix
Catalysed by: LOC100821269, arginase activity (EC 3.5.3.1)
Where:
  L-Arg = L-argininium(1+)
  L-Orn = L-ornithinium(1+)
Next: step 2

Step 2: Conversion of ornithine to glutamate g-semialdehyde
L-Orn + 2OG → L-Glu5S + L-Glu
Takes place in: mitochondrial matrix
Catalysed by: BRADI_1g13827v3, L-ornithine transaminase activity (EC 2.6.1.13)
Where:
  2OG = 2-oxoglutarate(2-)
  L-Glu5S = L-glutamic 5-semialdehyde zwitterion
  L-Glu = L-glutamate(1-)

Step 3: Conversion of P5C to L-Pro
1PYR-5COOH + NAD(P)H + H+ → L-Pro + NAD(P)+
Takes place in: cytosol
Catalysed by: LOC100832429, pyrroline-5-carboxylate reductase activity (EC 1.5.1.2)
Where:
  1PYR-5COOH = (S)-1-pyrroline-5-carboxylate
  L-Pro = L-proline zwitterion

Step 4: Conversion of P5C to glutamate
1PYR-5COOH + NAD+ → NADH + H+ + L-Glu
Takes place in: mitochondrial matrix
Catalysed by: LOC100831540, L-glutamate gamma-semialdehyde dehydrogenase (NAD+) activity (EC 1.2.1.88)

Members (4): BRADI_1g13827v3, LOC100821269, LOC100831540, LOC100832429

Pathway: Arginine degradation
Plant Reactome R-BDI-1119289; GO: obsolete L-arginine catabolic process to proline via ornithine (GO:0010121)

Part of: Amino acid biosynthesis